A pathway in Mus musculus.

Interactions (the order is not curated; it follows the arrows of the diagram):
1. RAS (Hras, Kras, Nras) leads to Rala
2. Rala leads to Ralbp1
3. Rala leads to Ybx3
4. Rala leads to Exoc8
5. Rala leads to Exoc2
6. Ralbp1 leads to Cdc42
7. Ralbp1 leads to Rac3
8. Ralbp1 leads to Rac2
9. Ralbp1 leads to Rac1

Genes and proteins (12): Ybx3, Exoc2, Exoc8, Ralbp1, Cdc42, Rac3, Rac2, Rac1, Hras, Kras, Nras, Rala

Pathway name: RalA downstream regulated genes
Mus musculus pathway, WikiPathways WP2290
This pathway was inferred from Homo sapiens pathway WP2290.gpml (WP2290_r79988) with a 100.0% conversion rate.
Classified as: Ras family mediated signaling pathway; chronic myeloid leukemia

Downstream genes of RalA signaling pathways, including the Rac-family GTPase-activating protein RLIP (also known as RLIP76 and ralA binding protein 1 (RALBP1)), CDC42(cell division cycle 42), RAC1 (ras-related C3 botulinum toxin substrate 1), RAC2, RAC3, the Y-box transcription factor ZO-1-associated nucleic acidbinding protein (ZONAB, also known as cold shock domain protein A (CSDA)), and two subunits of the exocyst complex, SEC5 (also known as exocyst complex component 2 (EXOC2)) and EXO84 (also known as EXOC8), which are involved in regulating cell proliferation, apoptosis and migration

References:
- Fei J et al. (2012) miR-181a post-transcriptionally downregulates oncogenic RalA and contributes to growth inhibition and apoptosis in chronic myelogenous leukemia (CML). PLoS One. PMID 22442671